GMP biosynthesis in Christiangramia gaetbulicola

Class: Purine metabolism. Proteins placed by automatic annotation (unreviewed entries).

Sub-pathway: GMP from XMP (L-Gln route)
Step 1 of 1: GMP synthase (glutamine-hydrolyzing) (EC 6.3.5.2). Genes: guaA (C8P64_2847, A0A2T6AF21)
  XMP + L-glutamine + ATP + H2O = GMP + L-glutamate + AMP + diphosphate + 2 H(+) [RHEA:11680]
